GMP biosynthesis in Leptospira fletcheri

Class: Purine metabolism. Proteins placed by automatic annotation (unreviewed entries).

Other members. Genes: EHO60_00575 (A0A4R9GJI4)
